Organism: Wickerhamiella sorbophila. Proteins placed by automatic annotation (unreviewed entries).

Sub-pathway: allantoate from (S)-allantoin
Step 1 of 1: allantoinase (EC 3.5.2.5). Genes: B9G98_01046 (A0A2T0FEJ9)
  (S)-allantoin + H2O = allantoate + H(+) [RHEA:17029]

Pathway: (S)-allantoin degradation (nitrogen metabolism) in Wickerhamiella sorbophila.
